Amino sugar and nucleotide sugar metabolism - Klebsiella sp. CTHL.F3a
KEGG pathway klc00520
Organism: Klebsiella sp. CTHL.F3a (Prokaryotes > Bacteria > Enterobacteria > Klebsiella)
The steps and any description are KEGG's general ones. This genome's genes are matched to them by orthology.
Class: Metabolism > Glycan biosynthesis and metabolism

UDP-MurNAc biosynthesis, Fru-6P => UDP-MurNAc (module M00995, complete in this genome):
(1) D-Fructose 6-phosphate => D-Glucosamine 6-phosphate. L-Glutamine + D-Fructose 6-phosphate <=> L-Glutamate + D-Glucosamine 6-phosphate (R00768, EC 2.6.1.16). Catalysed by glutamine---fructose-6-phosphate transaminase (isomerizing): glmS (K7H21_27905).
(2) D-Glucosamine 6-phosphate <=> alpha-D-Glucosamine 1-phosphate. alpha-D-Glucosamine 1-phosphate <=> D-Glucosamine 6-phosphate (R02060, EC 5.4.2.10). Catalysed by phosphoglucosamine mutase: glmM (K7H21_02845).
(3) alpha-D-Glucosamine 1-phosphate => N-Acetyl-alpha-D-glucosamine 1-phosphate. Acetyl-CoA + alpha-D-Glucosamine 1-phosphate <=> CoA + N-Acetyl-alpha-D-glucosamine 1-phosphate (R05332, EC 2.3.1.157). Catalysed by bifunctional UDP-N-acetylglucosamine pyrophosphorylase / glucosamine-1-phosphate N-acetyltransferase: glmU (K7H21_27900).
(4) N-Acetyl-alpha-D-glucosamine 1-phosphate => UDP-N-acetyl-alpha-D-glucosamine. UTP + N-Acetyl-alpha-D-glucosamine 1-phosphate <=> Diphosphate + UDP-N-acetyl-alpha-D-glucosamine (R00416, EC 2.7.7.23). Catalysed by bifunctional UDP-N-acetylglucosamine pyrophosphorylase / glucosamine-1-phosphate N-acetyltransferase: glmU.
(5) UDP-N-acetyl-alpha-D-glucosamine => UDP-N-acetyl-3-(1-carboxyvinyl)-D-glucosamine. Phosphoenolpyruvate + UDP-N-acetyl-alpha-D-glucosamine <=> UDP-N-acetyl-3-(1-carboxyvinyl)-D-glucosamine + Orthophosphate (R00660, EC 2.5.1.7). Catalysed by UDP-N-acetylglucosamine 1-carboxyvinyltransferase: murA (K7H21_02780).
(6) UDP-N-acetyl-3-(1-carboxyvinyl)-D-glucosamine => UDP-N-acetylmuramate. UDP-N-acetylmuramate + NAD+ <=> UDP-N-acetyl-3-(1-carboxyvinyl)-D-glucosamine + NADH + H+ (R03191, EC 1.3.1.98). Catalysed by UDP-N-acetylmuramate dehydrogenase: murB (K7H21_26615). Alternatively: UDP-N-acetylmuramate + NADP+ <=> UDP-N-acetyl-3-(1-carboxyvinyl)-D-glucosamine + NADPH + H+ (R03192, EC 1.3.1.98). Catalysed by UDP-N-acetylmuramate dehydrogenase: murB.

UDP-Glc biosynthesis, Glc => UDP-Glc (module M00549, complete in this genome):
(1) alpha-D-Glucose => alpha-D-Glucose 6-phosphate. ATP + alpha-D-Glucose <=> ADP + alpha-D-Glucose 6-phosphate (R01786, EC 2.7.1.2). Catalysed by glucokinase: glk (K7H21_07820).
(2) alpha-D-Glucose 6-phosphate <=> D-Glucose 1-phosphate. D-Glucose 1-phosphate <=> alpha-D-Glucose 6-phosphate (R00959, EC 5.4.2.2). Catalysed by phosphoglucomutase: pgm (K7H21_19795).
(3) D-Glucose 1-phosphate <=> UDP-glucose. UTP + D-Glucose 1-phosphate <=> Diphosphate + UDP-glucose (R00289, EC 2.7.7.9). Catalysed by UTP--glucose-1-phosphate uridylyltransferase: galF (K7H21_09295), galU (K7H21_11440).

GDP-Man biosynthesis, Fru-6P => GDP-Man (module M01000, complete in this genome):
(1) D-Fructose 6-phosphate <=> D-Mannose 6-phosphate. D-Mannose 6-phosphate <=> D-Fructose 6-phosphate (R00772, EC 5.3.1.8). Catalysed by mannose-6-phosphate isomerase: manA (K7H21_12620).
(2) D-Mannose 6-phosphate <=> D-Mannose 1-phosphate (R01818, EC 5.4.2.8). Catalysed by phosphomannomutase: cpsG (K7H21_09385).
(3) D-Mannose 1-phosphate <=> GDP-mannose. GTP + D-Mannose 1-phosphate <=> Diphosphate + GDP-mannose (R00885, EC 2.7.7.13). Catalysed by mannose-1-phosphate guanylyltransferase: K7H21_09380.

UDP-Gal biosynthesis, Gal => UDP-Gal (module M00554, complete in this genome):
(1) alpha-D-Galactose => alpha-D-Galactose 1-phosphate. ATP + alpha-D-Galactose <=> ADP + alpha-D-Galactose 1-phosphate (R01092, EC 2.7.1.6). Catalysed by galactokinase: galK (K7H21_19390).
(2) alpha-D-Galactose 1-phosphate <=> UDP-alpha-D-galactose. UDP-glucose + alpha-D-Galactose 1-phosphate <=> D-Glucose 1-phosphate + UDP-alpha-D-galactose (R00955, EC 2.7.7.12). Catalysed by UDPglucose--hexose-1-phosphate uridylyltransferase: galT (K7H21_19385).

UDP-GlcA/GalA biosynthesis, UDP-Glc => UDP-GlcA => UDP-GalA (module M00999, complete in this genome):
(1) UDP-glucose => UDP-glucuronate. UDP-glucose + H2O + 2 NAD+ <=> UDP-glucuronate + 2 NADH + 2 H+ (R00286, EC 1.1.1.22). Catalysed by UDPglucose 6-dehydrogenase: ugd (K7H21_09390).
(2) UDP-glucuronate <=> UDP-D-galacturonate (R01385, EC 5.1.3.6). Catalysed by UDP-glucuronate 4-epimerase: K7H21_09400.

UDP-Galf biosynthesis, UDP-Glc => UDP-Galf (module M01004, complete in this genome):
(1) UDP-glucose <=> UDP-alpha-D-galactose (R00291, EC 5.1.3.2). Catalysed by UDP-glucose 4-epimerase: galE (K7H21_19380).
(2) UDP-alpha-D-galactose <=> UDP-alpha-D-galactofuranose (R00505, EC 5.4.99.9). Catalysed by UDP-galactopyranose mutase: glf (K7H21_09420).

Further reactions:
1,6-Anhydro-N-acetyl-beta-muramate => N-Acetylmuramic acid 6-phosphate. ATP + 1,6-Anhydro-N-acetyl-beta-muramate + H2O <=> ADP + N-Acetylmuramic acid 6-phosphate (R12755, EC 2.7.1.170). Catalysed by anhydro-N-acetylmuramic acid kinase: anmK (K7H21_12480).
N-Acetyl-D-glucosamine => N-Acetyl-D-glucosamine 6-phosphate. ATP + N-Acetyl-D-glucosamine <=> ADP + N-Acetyl-D-glucosamine 6-phosphate (R01201, EC 2.7.1.59). Catalysed by N-acetylglucosamine kinase: nagK (K7H21_16805).
D-Glucosamine 6-phosphate => D-Fructose 6-phosphate. D-Glucosamine 6-phosphate + H2O <=> D-Fructose 6-phosphate + Ammonia (R00765, EC 3.5.99.6). Catalysed by glucosamine-6-phosphate deaminase: nagB (K7H21_19865), nagB (K7H21_27250).
UDP-N-acetyl-alpha-D-glucosamine <=> UDP-N-acetyl-D-mannosamine (R00420, EC 5.1.3.14). Catalysed by UDP-N-acetylglucosamine 2-epimerase (non-hydrolysing): wecB (K7H21_26980).
Chitin => N-Acetyl-D-glucosamine. Chitin + H2O <=> N-Acetyl-D-glucosamine + Chitin (R01206, EC 3.2.1.14). Catalysed by chitinase: K7H21_16480.
N-Acetyl-D-mannosamine => N-Acetyl-D-mannosamine 6-phosphate. ATP + N-Acetyl-D-mannosamine <=> ADP + N-Acetyl-D-mannosamine 6-phosphate (R02705, EC 2.7.1.60). Catalysed by N-acylmannosamine kinase: K7H21_27985.
N-Acetyl-D-mannosamine 6-phosphate <=> N-Acetyl-D-glucosamine 6-phosphate. N-Acetyl-D-glucosamine 6-phosphate <=> N-Acetyl-D-mannosamine 6-phosphate (R02087, EC 5.1.3.9). Catalysed by N-acylglucosamine-6-phosphate 2-epimerase: K7H21_27990.
N-Acetyl-D-glucosamine 6-phosphate => D-Glucosamine 6-phosphate. N-Acetyl-D-glucosamine 6-phosphate + H2O <=> D-Glucosamine 6-phosphate + Acetate (R02059, EC 3.5.1.25). Catalysed by N-acetylglucosamine-6-phosphate deacetylase: nagA (K7H21_19870), nagA (K7H21_27255).
N-Acetyl-D-glucosamine => N-Acetyl-D-glucosamine 6-phosphate. Protein N(pi)-phospho-L-histidine + N-Acetyl-D-glucosamine <=> Protein histidine + N-Acetyl-D-glucosamine 6-phosphate (R05199, EC 2.7.1.193). Catalysed by sugar PTS system EIIA component: crr (K7H21_07675); N-acetylglucosamine PTS system EIICBA or EIICB component: nagE (K7H21_19860), nagE (K7H21_27260).
Chitin => Chitobiose. Chitin + H2O <=> Chitobiose + Chitin (R02334, EC 3.2.1.14). Catalysed by chitinase: K7H21_16480.
Chitobiose => N-Acetyl-D-glucosamine. Chitobiose + H2O <=> 2 N-Acetyl-D-glucosamine (R00022, EC 3.2.1.52). Catalysed by beta-N-acetylhexosaminidase: nagZ (K7H21_16865).
N-Acetylmuramic acid 6-phosphate <=> N-Acetyl-D-glucosamine 6-phosphate. (R)-Lactate + N-Acetyl-D-glucosamine 6-phosphate <=> N-Acetylmuramic acid 6-phosphate + H2O (R08555, EC 4.2.1.126). Catalysed by N-acetylmuramic acid 6-phosphate etherase: murQ (K7H21_00285), K7H21_12820.
N-Acetylmuramate => N-Acetylmuramic acid 6-phosphate. N-Acetylmuramate + Protein N(pi)-phospho-L-histidine <=> N-Acetylmuramic acid 6-phosphate + Protein histidine (R08559, EC 2.7.1.192). Catalysed by sugar PTS system EIIA component: crr; N-acetylmuramic acid PTS system EIICB component: murP (K7H21_00280).
alpha-D-Glucose 6-phosphate <=> beta-D-Fructose 6-phosphate (R02740, EC 5.3.1.9). Catalysed by glucose-6-phosphate isomerase: pgi (K7H21_26190).
alpha-D-Glucose 6-phosphate <=> D-Fructose 6-phosphate (R13199, EC 5.3.1.9). Catalysed by glucose-6-phosphate isomerase: pgi.
D-Glucose 1-phosphate <=> ADP-glucose. ATP + D-Glucose 1-phosphate <=> Diphosphate + ADP-glucose (R00948, EC 2.7.7.27). Catalysed by glucose-1-phosphate adenylyltransferase: glgC (K7H21_01775).
D-Glucose 1-phosphate => dTDP-glucose. dTTP + D-Glucose 1-phosphate <=> Diphosphate + dTDP-glucose (R02328, EC 2.7.7.24). Catalysed by glucose-1-phosphate thymidylyltransferase: rfbA (K7H21_26965).
1,4-beta-D-Xylan => D-Xylose. D-Xylose + 1,4-beta-D-Xylan <=> 1,4-beta-D-Xylan + H2O (R01433, EC 3.2.1.37). Catalysed by xylan 1,4-beta-xylosidase: K7H21_03275, K7H21_06435, K7H21_15760.
UDP-L-arabinose <=> UDP-L-arabinofuranose (R09009, EC 5.4.99.9). Catalysed by UDP-galactopyranose mutase: glf.
D-Mannose => D-Mannose 6-phosphate. Protein N(pi)-phospho-L-histidine + D-Mannose <=> Protein histidine + D-Mannose 6-phosphate (R02630, EC 2.7.1.191). Catalysed by mannose PTS system EIIA component: K7H21_20600, K7H21_27535; mannose PTS system EIIAB component: manX (K7H21_10845); mannose PTS system EIIC component: manY (K7H21_10840); mannose PTS system EIID component: K7H21_10835.
D-Fructose => D-Fructose 6-phosphate. ATP + D-Fructose <=> ADP + D-Fructose 6-phosphate (R00760, EC 2.7.1.4). Catalysed by fructokinase: K7H21_00435, K7H21_05855, K7H21_14710, K7H21_20725, K7H21_21065, mak (K7H21_22045).
D-Glucose => alpha-D-Glucose 6-phosphate. Protein N(pi)-phospho-L-histidine + D-Glucose <=> Protein histidine + alpha-D-Glucose 6-phosphate (R02738, EC 2.7.1.199). Catalysed by sugar PTS system EIIA component: crr; glucose PTS system EIICB or EIICBA component: ptsG (K7H21_16895); maltose/glucose PTS system EIICB component: K7H21_06455, malX (K7H21_12605).
N-Acetyl-D-galactosamine => N-Acetyl-D-galactosamine 6-phosphate. N-Acetyl-D-galactosamine + Protein N(pi)-phospho-L-histidine <=> N-Acetyl-D-galactosamine 6-phosphate + Protein histidine (R08366, EC 2.7.1.-). Catalysed by N-acetylgalactosamine PTS system EIIA component: K7H21_03105; N-acetylgalactosamine PTS system EIIB component: agaV (K7H21_03120); N-acetylgalactosamine PTS system EIIC component: K7H21_03115; N-acetylgalactosamine PTS system EIID component: K7H21_03110.
N-Acetyl-D-galactosamine 6-phosphate => D-Galactosamine 6-phosphate. N-Acetyl-D-galactosamine 6-phosphate + H2O <=> D-Galactosamine 6-phosphate + Acetate (R05168, EC 3.5.1.-). Catalysed by N-acetylgalactosamine-6-phosphate deacetylase: nagA (K7H21_03100).
D-Galactosamine => D-Galactosamine 6-phosphate. D-Galactosamine + Protein N(pi)-phospho-L-histidine <=> D-Galactosamine 6-phosphate + Protein histidine (R08367, EC 2.7.1.-). Catalysed by N-acetylgalactosamine PTS system EIIA component: K7H21_03105.

Modules complete in this genome:
UDP-Glc biosynthesis, Glc => UDP-Glc (M00549)
UDP-Gal biosynthesis, Gal => UDP-Gal (M00554)
UDP-GlcNAc biosynthesis, prokaryotes, Fru-6P => UDP-GlcNAc (M00909)
UDP-MurNAc biosynthesis, Fru-6P => UDP-MurNAc (M00995)
UDP-GlcA/GalA biosynthesis, UDP-Glc => UDP-GlcA => UDP-GalA (M00999)
UDP-Galf biosynthesis, UDP-Glc => UDP-Galf (M01004)
GDP-Man biosynthesis, Fru-6P => GDP-Man (M01000)
